Pyridoxal phosphate biosynthesis in Paenisporosarcina cavernae K2R23-3

Genome GCF_003595195.1 (Bacilli); 1 of 8 orthologous groups present.

- dxs, Deoxyxylulose-5-phosphate synthase (COG1154; EC 2.2.1.7): D3873_RS06435 (WP_119883279.1, 634 aa)
  D-glyceraldehyde 3-phosphate + pyruvate + H(+) = 1-deoxy-D-xylulose 5-phosphate + CO2
Not found in this genome: PdxB (COG1052), pdxA (COG1995), pdxJ (COG0854), pdxK (COG2240), pdxH (COG0259), SNZ1 (COG0214), SNZ2 (COG0311)
